# Teichoic acid biosynthesis - Nocardioides jishulii
KEGG pathway noi00552
Organism: Nocardioides jishulii (Prokaryotes > Bacteria > Actinomycetota > Nocardioides)
The steps and any description are KEGG's general ones. This genome's genes are matched to them by orthology.
Only part of this genome's gene assignments is listed here.
Class: Metabolism > Glycan biosynthesis and metabolism

Reactions
di-trans,poly-cis-Undecaprenyl diphosphate => di-trans,poly-cis-Undecaprenyl phosphate. di-trans,poly-cis-Undecaprenyl diphosphate + H2O <=> di-trans,poly-cis-Undecaprenyl phosphate + Orthophosphate (R05627, EC 3.6.1.27). Catalysed by undecaprenyl-diphosphatase: FCL41_08370.
UDP-N-acetyl-D-glucosamine + di-trans,poly-cis-Undecaprenyl phosphate => N-Acetyl-alpha-D-glucosaminyl-diphospho-ditrans,octacis-undecaprenol. UDP-N-acetyl-D-glucosamine + di-trans,poly-cis-Undecaprenyl phosphate <=> N-Acetyl-alpha-D-glucosaminyl-diphospho-ditrans,octacis-undecaprenol + UMP (R12859, EC 2.7.8.33). Catalysed by UDP-GlcNAc:undecaprenyl-phosphate/decaprenyl-phosphate GlcNAc-1-phosphate transferase: FCL41_11375.
